One subsystem of EMBL GEMs Frankia elaeagni BMG5 12, a genome-scale metabolic model of Frankia elaeagni BMG5 12: 119 reactions and 24 genes.
The model file names no subsystems; reactions are grouped by the subsystem or pathway that their identifiers have in BiGG, VMH, KEGG or MetaCyc, so a group may be only a fragment of its pathway.

1. Acyl-(acyl carrier protein):phosphate acyltransferase (C12:0)
   Dodecanoyl-ACP (n-C12:0ACP) + H+ + Phosphate → Acyl carrier protein + Dodecanoly-phosphate (n-C12:0)  (cytosol)
   Genes: WP_018640586.1

2. Acylphosphatase (C12:0)
   Dodecanoly-phosphate (n-C12:0) + H2O → Dodecanoate (n-C12:0) + 2 H+ + Phosphate  (cytosol)
   Genes: WP_018640591.1

3. 2-acyl-glycerophospho-ethanolamine acyltransferase (n-C12:0)
   2-Acyl-sn-glycero-3-phosphoethanolamine (n-C12:0) + ATP + Dodecanoate (n-C12:0) → AMP + Phosphatidylethanolamine (didodecanoyl, n-C12:0) + Diphosphate  (cytosol)
   Genes: WP_018640084.1 or WP_018640183.1

4. 2-acyl-glycerophospho-glycerol acyltransferase (n-C12:0)
   2-Acyl-sn-glycero-3-phosphoglycerol (n-C12:0) + ATP + Dodecanoate (n-C12:0) → AMP + Phosphatidylglycerol (didodecanoyl, n-C12:0) + Diphosphate  (cytosol)
   Genes: WP_018640084.1 or WP_018640183.1

5. Acyl-(acyl carrier protein):phosphate acyltransferase (C14:0)
   H+ + Myristoyl-ACP (n-C14:0ACP) + Phosphate → Acyl carrier protein + Tetradecanoyl-phosphate (n-C14:0)  (cytosol)
   Genes: WP_018640586.1

6. Acylphosphatase (C14:0)
   H2O + Tetradecanoyl-phosphate (n-C14:0) → 2 H+ + Phosphate + Tetradecanoate (n-C14:0)  (cytosol)
   Genes: WP_018640591.1

7. 2-acyl-glycerophospho-ethanolamine acyltransferase (n-C14:0)
   2-Acyl-sn-glycero-3-phosphoethanolamine (n-C14:0) + ATP + Tetradecanoate (n-C14:0) → AMP + Phosphatidylethanolamine (ditetradecanoyl, n-C14:0) + Diphosphate  (cytosol)
   Genes: WP_018640084.1 or WP_018640183.1

8. 2-acyl-glycerophospho-glycerol acyltransferase (n-C14:0)
   2-Acyl-sn-glycero-3-phosphoglycerol (n-C14:0) + ATP + Tetradecanoate (n-C14:0) → AMP + Phosphatidylglycerol (ditetradecanoyl, n-C14:0) + Diphosphate  (cytosol)
   Genes: WP_018640084.1 or WP_018640183.1

9. Acyl-(acyl carrier protein):phosphate acyltransferase (C14:1)
   H+ + Phosphate + Cis-tetradec-7-enoyl-[acyl-carrier protein] (n-C14:1) → Acyl carrier protein + Tetradecanoyl-phosphate (n-C14:1)  (cytosol)
   Genes: WP_018640586.1

10. Acylphosphatase (C14:1)
   H2O + Tetradecanoyl-phosphate (n-C14:1) → 2 H+ + Phosphate + Tetradecenoate (n-C14:1)  (cytosol)
   Genes: WP_018640591.1

11. 2-acyl-glycerophospho-ethanolamine acyltransferase (n-C14:1)
   2-Acyl-sn-glycero-3-phosphoethanolamine (n-C14:1) + ATP + Tetradecenoate (n-C14:1) → AMP + Phosphatidylethanolamine (ditetradec-7-enoyl, n-C14:1) + Diphosphate  (cytosol)
   Genes: WP_018640084.1 or WP_018640183.1

12. Acyl-(acyl carrier protein):phosphate acyltransferase (C16:0)
   H+ + Palmitoyl-ACP (n-C16:0ACP) + Phosphate → Acyl carrier protein + Hexadecanoyl-phosphate (n-C16:0)  (cytosol)
   Genes: WP_018640586.1

13. Acylphosphatase (C16:0)
   H2O + Hexadecanoyl-phosphate (n-C16:0) → 2 H+ + Hexadecanoate (n-C16:0) + Phosphate  (cytosol)
   Genes: WP_018640591.1

14. 2-acyl-glycerophospho-ethanolamine acyltransferase (n-C16:0), EC 2.3.1.40
   2-Acyl-sn-glycero-3-phosphoethanolamine (n-C16:0) + ATP + Hexadecanoate (n-C16:0) → AMP + Phosphatidylethanolamine (dihexadecanoyl, n-C16:0) + Diphosphate  (cytosol)
   Genes: WP_018640084.1 or WP_018640183.1

15. 2-acyl-glycerophospho-glycerol acyltransferase (n-C16:0)
   2-Acyl-sn-glycero-3-phosphoglycerol (n-C16:0) + ATP + Hexadecanoate (n-C16:0) → AMP + Phosphatidylglycerol (dihexadecanoyl, n-C16:0) + Diphosphate  (cytosol)
   Genes: WP_018640084.1 or WP_018640183.1

16. Acyl-(acyl carrier protein):phosphate acyltransferase (C16:1)
   H+ + Cis-hexadec-9-enoyl-[acyl-carrier protein] (n-C16:1) + Phosphate → Acyl carrier protein + Hexadecanoyl-phosphate (n-C16:1)  (cytosol)
   Genes: WP_018640586.1

17. Acylphosphatase (C16:1)
   H2O + Hexadecanoyl-phosphate (n-C16:1) → 2 H+ + Hexadecenoate (n-C16:1) + Phosphate  (cytosol)
   Genes: WP_018640591.1

18. 2-acyl-glycerophospho-ethanolamine acyltransferase (n-C16:1)
   2-Acyl-sn-glycero-3-phosphoethanolamine (n-C16:1) + ATP + Hexadecenoate (n-C16:1) → AMP + Phosphatidylethanolamine (dihexadec-9enoyl, n-C16:1) + Diphosphate  (cytosol)
   Genes: WP_018640084.1 or WP_018640183.1

19. Acyl-(acyl carrier protein):phosphate acyltransferase (C18:0)
   H+ + Octadecanoyl-ACP (n-C18:0ACP) + Phosphate → Acyl carrier protein + Octadecanoyl-phosphate (n-C18:0)  (cytosol)
   Genes: WP_018640586.1

20. Acylphosphatase (C18:0)
   H2O + Octadecanoyl-phosphate (n-C18:0) → 2 H+ + Octadecanoate (n-C18:0) + Phosphate  (cytosol)
   Genes: WP_018640591.1

21. 2-acyl-glycerophospho-ethanolamine acyltransferase (n-C18:0), EC 2.3.1.40
   2-Acyl-sn-glycero-3-phosphoethanolamine (n-C18:0) + ATP + Octadecanoate (n-C18:0) → AMP + Phosphatidylethanolamine (dioctadecanoyl, n-C18:0) + Diphosphate  (cytosol)
   Genes: WP_018640084.1 or WP_018640183.1

22. Acyl-(acyl carrier protein):phosphate acyltransferase (C18:1)
   H+ + Cis-octadec-11-enoyl-[acyl-carrier protein] (n-C18:1) + Phosphate → Acyl carrier protein + Octadecanoyl-phosphate (n-C18:1)  (cytosol)
   Genes: WP_018640586.1

23. Acyl-phosphate:glycerol-3-phosphate acyltransferase (C18:1)
   Glycerol 3-phosphate + Octadecanoyl-phosphate (n-C18:1) → 1-octadec-11-enoyl-sn-glycerol 3-phosphate + H+ + Phosphate  (cytosol)

24. 1-octadec-7-enoyl-sn-glycerol 3-phosphate O-acyltransferase (n-C18:1), EC 2.3.1.51
   1-octadec-11-enoyl-sn-glycerol 3-phosphate + Cis-octadec-11-enoyl-[acyl-carrier protein] (n-C18:1) → Acyl carrier protein + 1,2-dioctadec-11-enoyl-sn-glycerol 3-phosphate  (cytosol)
   Genes: WP_018635113.1

25. CDP-diacylglycerol synthetase (n-C18:1), EC 2.7.7.41
   CTP + H+ + 1,2-dioctadec-11-enoyl-sn-glycerol 3-phosphate → CDP-1,2-dioctadec-11-enoylglycerol + Diphosphate  (cytosol)
   Genes: WP_026311642.1

26. Phosphatidylglycerol synthase (n-C18:1), EC 2.7.8.5
   CDP-1,2-dioctadec-11-enoylglycerol + Glycerol 3-phosphate → CMP + H+ + Phosphatidylglycerophosphate (dioctadec-11-enoyl, n-C18:1)  (cytosol)

27. Phosphatidylglycerol phosphate phosphatase (n-C18:1), EC 3.1.3.27
   H2O + Phosphatidylglycerophosphate (dioctadec-11-enoyl, n-C18:1) → Phosphatidylglycerol (dioctadec-11-enoyl, n-C18:1) + Phosphate  (cytosol)
   Genes: WP_018636506.1 or WP_018639061.1

28. Phosphatidate phosphatase (n-C18:1)
   H2O + 1,2-dioctadec-11-enoyl-sn-glycerol 3-phosphate → 1,2-Diacyl-sn-glycerol (dioctadec-11-enoyl, n-C18:1) + Phosphate  (cytosol)
   Genes: WP_018636506.1 or WP_018639061.1

29. Diacylglycerol kinase (n-C18:1)
   1,2-Diacyl-sn-glycerol (dioctadec-11-enoyl, n-C18:1) + ATP → ADP + H+ + 1,2-dioctadec-11-enoyl-sn-glycerol 3-phosphate  (cytosol)
   Genes: WP_018634475.1

30. Acylphosphatase (C18:1)
   H2O + Octadecanoyl-phosphate (n-C18:1) → 2 H+ + Octadecenoate (n-C18:1) + Phosphate  (cytosol)
   Genes: WP_018640591.1

31. 2-acyl-glycerophospho-ethanolamine acyltransferase (n-C18:1)
   2-Acyl-sn-glycero-3-phosphoethanolamine (n-C18:1) + ATP + Octadecenoate (n-C18:1) → AMP + Phosphatidylethanolamine (dioctadec-11-enoyl, n-C18:1) + Diphosphate  (cytosol)
   Genes: WP_018640084.1 or WP_018640183.1

32. Aldose reductase (acetol)
   Acetol + H+ + Nicotinamide adenine dinucleotide - reduced → (R)-Propane-1,2-diol + Nicotinamide adenine dinucleotide  (cytosol)
   Genes: WP_018638976.1

33. Lysophospholipase L2 (2-acylglycerophosphoethanolamine, n-C16:0), EC 3.1.1.5
   2-Acyl-sn-glycero-3-phosphoethanolamine (n-C16:0) + H2O → Sn-Glycero-3-phosphoethanolamine + H+ + Hexadecanoate (n-C16:0)  (cytosol)
   Genes: WP_018637886.1

34. Glycerophosphodiester phosphodiesterase (Glycerophosphoethanolamine), EC 3.1.4.46
   Sn-Glycero-3-phosphoethanolamine + H2O → Ethanolamine + Glycerol 3-phosphate + H+  (cytosol)
   Genes: WP_018634495.1 or WP_018637486.1 or WP_018638729.1 or WP_026310506.1

35. Glycerol-3-phosphate acyltransferase (C16:0), EC 2.3.1.15
   Glycerol 3-phosphate + Palmitoyl-ACP (n-C16:0ACP) → 1-hexadecanoyl-sn-glycerol 3-phosphate + Acyl carrier protein  (cytosol)

36. 1-hexadecanoyl-sn-glycerol 3-phosphate O-acyltransferase (n-C16:0), EC 2.3.1.51
   1-hexadecanoyl-sn-glycerol 3-phosphate + Palmitoyl-ACP (n-C16:0ACP) → Acyl carrier protein + 1,2-dihexadecanoyl-sn-glycerol 3-phosphate  (cytosol)
   Genes: WP_018635113.1 or WP_084692033.1

37. CDP-diacylglycerol synthetase (n-C16:0), EC 2.7.7.41
   CTP + H+ + 1,2-dihexadecanoyl-sn-glycerol 3-phosphate → CDP-1,2-dihexadecanoylglycerol + Diphosphate  (cytosol)
   Genes: WP_026311642.1 or WP_035743226.1

38. Phosphatidylglycerol synthase (n-C16:0), EC 2.7.8.5
   CDP-1,2-dihexadecanoylglycerol + Glycerol 3-phosphate → CMP + H+ + Phosphatidylglycerophosphate (dihexadecanoyl, n-C16:0)  (cytosol)
   Genes: WP_018635120.1 or WP_018640672.1

39. Phosphatidylglycerol phosphate phosphatase (n-C16:0), EC 3.1.3.27
   H2O + Phosphatidylglycerophosphate (dihexadecanoyl, n-C16:0) → Phosphatidylglycerol (dihexadecanoyl, n-C16:0) + Phosphate  (cytosol)
   Genes: WP_018636506.1 or WP_018639061.1

40. Phosphatidylserine syntase (n-C16:0), EC 2.7.8.8
   CDP-1,2-dihexadecanoylglycerol + L-Serine → CMP + H+ + Phosphatidylserine (dihexadecanoyl, n-C16:0)  (cytosol)

41. Phosphatidylserine decarboxylase (n-C16:0), EC 4.1.1.65
   H+ + Phosphatidylserine (dihexadecanoyl, n-C16:0) → CO2 + Phosphatidylethanolamine (dihexadecanoyl, n-C16:0)  (cytosol)

42. Phosphatidate phosphatase (n-C16:0), EC 3.1.3.4
   H2O + 1,2-dihexadecanoyl-sn-glycerol 3-phosphate → 1,2-Diacyl-sn-glycerol (dihexadecanoyl, n-C16:0) + Phosphate  (cytosol)
   Genes: WP_018636506.1 or WP_018639061.1

43. Diacylglycerol kinase (n-C16:0), EC 2.7.1.107
   1,2-Diacyl-sn-glycerol (dihexadecanoyl, n-C16:0) + ATP → ADP + H+ + 1,2-dihexadecanoyl-sn-glycerol 3-phosphate  (cytosol)
   Genes: WP_018634475.1

44. Glycerol-3-phosphate acyltransferase (C16:1), EC 2.3.1.15
   Glycerol 3-phosphate + Cis-hexadec-9-enoyl-[acyl-carrier protein] (n-C16:1) → 1-hexadec-9-enoyl-sn-glycerol 3-phosphate + Acyl carrier protein  (cytosol)

45. 1-hexadec-7-enoyl-sn-glycerol 3-phosphate O-acyltransferase (n-C16:1), EC 2.3.1.51
   1-hexadec-9-enoyl-sn-glycerol 3-phosphate + Cis-hexadec-9-enoyl-[acyl-carrier protein] (n-C16:1) → Acyl carrier protein + 1,2-dihexadec-9-enoyl-sn-glycerol 3-phosphate  (cytosol)
   Genes: WP_018635113.1

46. CDP-diacylglycerol synthetase (n-C16:1), EC 2.7.7.41
   CTP + H+ + 1,2-dihexadec-9-enoyl-sn-glycerol 3-phosphate → CDP-1,2-dihexadec-9-enoylglycerol + Diphosphate  (cytosol)
   Genes: WP_026311642.1

47. Phosphatidylglycerol synthase (n-C16:1), EC 2.7.8.5
   CDP-1,2-dihexadec-9-enoylglycerol + Glycerol 3-phosphate → CMP + H+ + Phosphatidylglycerophosphate (dihexadec-9-enoyl, n-C16:1)  (cytosol)

48. Phosphatidylglycerol phosphate phosphatase (n-C16:1), EC 3.1.3.27
   H2O + Phosphatidylglycerophosphate (dihexadec-9-enoyl, n-C16:1) → Phosphatidylglycerol (dihexadec-9-enoyl, n-C16:1) + Phosphate  (cytosol)
   Genes: WP_018636506.1 or WP_018639061.1

49. Phosphatidate phosphatase (n-C16:1)
   H2O + 1,2-dihexadec-9-enoyl-sn-glycerol 3-phosphate → 1,2-Diacyl-sn-glycerol (dihexadec-9-enoyl, n-C16:1) + Phosphate  (cytosol)
   Genes: WP_018636506.1 or WP_018639061.1

50. Diacylglycerol kinase (n-C16:1)
   1,2-Diacyl-sn-glycerol (dihexadec-9-enoyl, n-C16:1) + ATP → ADP + H+ + 1,2-dihexadec-9-enoyl-sn-glycerol 3-phosphate  (cytosol)
   Genes: WP_018634475.1

51. Glycerol-3-phosphate acyltransferase (C18:0), EC 2.3.1.15
   Glycerol 3-phosphate + Octadecanoyl-ACP (n-C18:0ACP) → 1-octadecanoyl-sn-glycerol 3-phosphate + Acyl carrier protein  (cytosol)

52. 1-octadecanoyl-sn-glycerol 3-phosphate O-acyltransferase (n-C18:0), EC 2.3.1.51
   1-octadecanoyl-sn-glycerol 3-phosphate + Octadecanoyl-ACP (n-C18:0ACP) → Acyl carrier protein + 1,2-dioctadecanoyl-sn-glycerol 3-phosphate  (cytosol)
   Genes: WP_018635113.1

53. CDP-diacylglycerol synthetase (n-C18:0), EC 2.7.7.41
   CTP + H+ + 1,2-dioctadecanoyl-sn-glycerol 3-phosphate → CDP-1,2-dioctadecanoylglycerol + Diphosphate  (cytosol)
   Genes: WP_026311642.1

54. Phosphatidylglycerol synthase (n-C18:0), EC 2.7.8.5
   CDP-1,2-dioctadecanoylglycerol + Glycerol 3-phosphate → CMP + H+ + Phosphatidylglycerophosphate (dioctadecanoyl, n-C18:0)  (cytosol)

55. Phosphatidylglycerol phosphate phosphatase (n-C18:0), EC 3.1.3.27
   H2O + Phosphatidylglycerophosphate (dioctadecanoyl, n-C18:0) → Phosphatidylglycerol (dioctadecanoyl, n-C18:0) + Phosphate  (cytosol)
   Genes: WP_018636506.1 or WP_018639061.1

56. Phosphatidylserine syntase (n-C18:0), EC 2.7.8.8
   CDP-1,2-dioctadecanoylglycerol + L-Serine → CMP + H+ + Phosphatidylserine (dioctadecanoyl, n-C18:0)  (cytosol)

57. Phosphatidylserine decarboxylase (n-C18:0), EC 4.1.1.65
   H+ + Phosphatidylserine (dioctadecanoyl, n-C18:0) → CO2 + Phosphatidylethanolamine (dioctadecanoyl, n-C18:0)  (cytosol)

58. Phosphatidate phosphatase (n-C18:0)
   H2O + 1,2-dioctadecanoyl-sn-glycerol 3-phosphate → 1,2-Diacyl-sn-glycerol (dioctadecanoyl, n-C18:0) + Phosphate  (cytosol)
   Genes: WP_018636506.1 or WP_018639061.1

59. Diacylglycerol kinase (n-C18:0)
   1,2-Diacyl-sn-glycerol (dioctadecanoyl, n-C18:0) + ATP → ADP + H+ + 1,2-dioctadecanoyl-sn-glycerol 3-phosphate  (cytosol)
   Genes: WP_018634475.1

60. Glycerol-3-phosphate dehydrogenase (NAD), EC 1.1.1.94
   Glycerol 3-phosphate + Nicotinamide adenine dinucleotide ⇌ Dihydroxyacetone phosphate + H+ + Nicotinamide adenine dinucleotide - reduced  (cytosol)
   Genes: WP_018635514.1 or WP_018638136.1 or WP_018638139.1 or WP_018640573.1

61. Phosphatidylglycerol synthase (n-C12:0), EC 2.7.8.5
   CDP-1,2-didodecanoylglycerol + Glycerol 3-phosphate → CMP + H+ + Phosphatidylglycerophosphate (didodecanoyl, n-C12:0)  (cytosol)

62. Phosphatidylglycerol phosphate phosphatase (n-C14:0), EC 3.1.3.27
   H2O + Phosphatidylglycerophosphate (didodecanoyl, n-C12:0) → Phosphatidylglycerol (didodecanoyl, n-C12:0) + Phosphate  (cytosol)
   Genes: WP_018636506.1 or WP_018639061.1

63. Phosphatidylglycerol synthase (n-C14:0)
   CDP-1,2-ditetradecanoylglycerol + Glycerol 3-phosphate → CMP + H+ + Phosphatidylglycerophosphate (ditetradecanoyl, n-C14:0)  (cytosol)

64. Phosphatidylglycerol phosphate phosphatase (n-C14:0)
   H2O + Phosphatidylglycerophosphate (ditetradecanoyl, n-C14:0) → Phosphatidylglycerol (ditetradecanoyl, n-C14:0) + Phosphate  (cytosol)
   Genes: WP_018636506.1 or WP_018639061.1

65. Phosphatidylglycerol synthase (n-C14:1)
   CDP-1,2-ditetradec-7-enoylglycerol + Glycerol 3-phosphate → CMP + H+ + Phosphatidylglycerophosphate (ditetradec-7-enoyl, n-C14:1)  (cytosol)

66. Phosphatidylglycerol phosphate phosphatase (n-C14:1)
   H2O + Phosphatidylglycerophosphate (ditetradec-7-enoyl, n-C14:1) → Phosphatidylglycerol (ditetradec-7-enoyl, n-C14:1) + Phosphate  (cytosol)
   Genes: WP_018636506.1 or WP_018639061.1

67. Lysophospholipase L2 (2-acylglycerophosphoethanolamine, n-C18:0), EC 3.1.1.5
   2-Acyl-sn-glycero-3-phosphoethanolamine (n-C18:0) + H2O → Sn-Glycero-3-phosphoethanolamine + H+ + Octadecanoate (n-C18:0)  (cytosol)
   Genes: WP_018637886.1

68. Lysophospholipase L2 (2-acylglycerophosphoglycerol, n-C16:1)
   2-Acyl-sn-glycero-3-phosphoglycerol (n-C16:1) + H2O → Glycerophosphoglycerol + H+ + Hexadecenoate (n-C16:1)  (cytosol)

69. Glycerophosphodiester phosphodiesterase (Glycerophosphoglycerol), EC 3.1.4.46
   Glycerophosphoglycerol + H2O → Glycerol + Glycerol 3-phosphate + H+  (cytosol)
   Genes: WP_018638729.1

70. Lysophospholipase L2 (2-acylglycerophosphoglycerol, n-C18:1)
   2-Acyl-sn-glycero-3-phosphoglycerol (n-C18:1) + H2O → Glycerophosphoglycerol + H+ + Octadecenoate (n-C18:1)  (cytosol)

71. Phosphatidylglycerol phosphate phosphatase (periplasm, n-C14:0), EC 3.1.3.27
   H2O + Phosphatidylglycerophosphate (didodecanoyl, n-C12:0) → Phosphatidylglycerol (didodecanoyl, n-C12:0) + Phosphate  (periplasm)
   Genes: WP_018636506.1 or WP_018639061.1

72. Cardiolipin synthase (periplasmic, n-C12:0)
   2 Phosphatidylglycerol (didodecanoyl, n-C12:0) ⇌ Cardiolipin (tetradodecanoyl, n-C12:0) + Glycerol  (periplasm)
   Genes: WP_018638862.1

73. Cardiolipin hydrolase (periplasm, n-C12:0)
   Cardiolipin (tetradodecanoyl, n-C12:0) + H2O → H+ + 1,2-didodecanoyl-sn-glycerol 3-phosphate + Phosphatidylglycerol (didodecanoyl, n-C12:0)  (periplasm)

74. Phosphatidate phosphatase (periplasmic, n-C12:0)
   H2O + 1,2-didodecanoyl-sn-glycerol 3-phosphate → 1,2-Diacyl-sn-glycerol (didodecanoyl, n-C12:0) + Phosphate  (periplasm)
   Genes: WP_018636506.1 or WP_018639061.1

75. Phospholipase A1 (phosphatidylglycerol, n-C12:0) (periplasm)
   H2O + Phosphatidylglycerol (didodecanoyl, n-C12:0) → 2-Acyl-sn-glycero-3-phosphoglycerol (n-C12:0) + Dodecanoate (n-C12:0) + H+  (periplasm)

76. Cardiolipin synthase (periplasmic, n-C14:0)
   2 Phosphatidylglycerol (ditetradecanoyl, n-C14:0) ⇌ Cardiolipin (tetratetradecanoyl, n-C14:0) + Glycerol  (periplasm)
   Genes: WP_018638862.1

77. Cardiolipin hydrolase (periplasm, n-C14:0)
   Cardiolipin (tetratetradecanoyl, n-C14:0) + H2O → H+ + 1,2-ditetradecanoyl-sn-glycerol 3-phosphate + Phosphatidylglycerol (ditetradecanoyl, n-C14:0)  (periplasm)

78. Phosphatidate phosphatase (periplasmic, n-C14:0)
   H2O + 1,2-ditetradecanoyl-sn-glycerol 3-phosphate → 1,2-Diacyl-sn-glycerol (ditetradecanoyl, n-C14:0) + Phosphate  (periplasm)
   Genes: WP_018636506.1 or WP_018639061.1

79. Phospholipase A1 (phosphatidylglycerol, n-C14:0) (periplasm)
   H2O + Phosphatidylglycerol (ditetradecanoyl, n-C14:0) → 2-Acyl-sn-glycero-3-phosphoglycerol (n-C14:0) + H+ + Tetradecanoate (n-C14:0)  (periplasm)

80. Cardiolipin synthase (periplasmic, n-C14:1)
   2 Phosphatidylglycerol (ditetradec-7-enoyl, n-C14:1) ⇌ Cardiolipin (tetratetradec-7-enoyl, n-C14:1) + Glycerol  (periplasm)
   Genes: WP_018638862.1

81. Cardiolipin hydrolase (periplasm, n-C14:1)
   Cardiolipin (tetratetradec-7-enoyl, n-C14:1) + H2O → H+ + 1,2-ditetradec-7-enoyl-sn-glycerol 3-phosphate + Phosphatidylglycerol (ditetradec-7-enoyl, n-C14:1)  (periplasm)

82. Phosphatidate phosphatase (periplasmic, n-C14:1)
   H2O + 1,2-ditetradec-7-enoyl-sn-glycerol 3-phosphate → 1,2-Diacyl-sn-glycerol (ditetradec-7-enoyl, n-C14:1) + Phosphate  (periplasm)
   Genes: WP_018636506.1 or WP_018639061.1

83. Cardiolipin synthase (periplasmic, n-C16:0)
   2 Phosphatidylglycerol (dihexadecanoyl, n-C16:0) ⇌ Cardiolipin (tetrahexadecanoyl, n-C16:0) + Glycerol  (periplasm)
   Genes: WP_018638862.1

84. Cardiolipin hydrolase (periplasm, n-C16:0)
   Cardiolipin (tetrahexadecanoyl, n-C16:0) + H2O → H+ + 1,2-dihexadecanoyl-sn-glycerol 3-phosphate + Phosphatidylglycerol (dihexadecanoyl, n-C16:0)  (periplasm)

85. Phosphatidate phosphatase (periplasmic, n-C16:0), EC 3.1.3.4
   H2O + 1,2-dihexadecanoyl-sn-glycerol 3-phosphate → 1,2-Diacyl-sn-glycerol (dihexadecanoyl, n-C16:0) + Phosphate  (periplasm)
   Genes: WP_018636506.1 or WP_018639061.1

86. Phospholipase A1 (phosphatidylglycerol, n-C16:0) (periplasm)
   H2O + Phosphatidylglycerol (dihexadecanoyl, n-C16:0) → 2-Acyl-sn-glycero-3-phosphoglycerol (n-C16:0) + H+ + Hexadecanoate (n-C16:0)  (periplasm)

87. Cardiolipin synthase (periplasmic, n-C16:1)
   2 Phosphatidylglycerol (dihexadec-9-enoyl, n-C16:1) ⇌ Cardiolipin (tetrahexadec-9-enoyl, n-C16:1) + Glycerol  (periplasm)
   Genes: WP_018638862.1

88. Cardiolipin hydrolase (periplasm, n-C16:1)
   Cardiolipin (tetrahexadec-9-enoyl, n-C16:1) + H2O → H+ + 1,2-dihexadec-9-enoyl-sn-glycerol 3-phosphate + Phosphatidylglycerol (dihexadec-9-enoyl, n-C16:1)  (periplasm)

89. Phosphatidate phosphatase (periplasmic, n-C16:1)
   H2O + 1,2-dihexadec-9-enoyl-sn-glycerol 3-phosphate → 1,2-Diacyl-sn-glycerol (dihexadec-9-enoyl, n-C16:1) + Phosphate  (periplasm)
   Genes: WP_018636506.1 or WP_018639061.1

90. Phospholipase A1 (phosphatidylglycerol, n-C16:1) (periplasm)
   H2O + Phosphatidylglycerol (dihexadec-9-enoyl, n-C16:1) → 2-Acyl-sn-glycero-3-phosphoglycerol (n-C16:1) + H+ + Hexadecenoate (n-C16:1)  (periplasm)

91. Cardiolipin synthase (periplasmic, n-C18:0)
   2 Phosphatidylglycerol (dioctadecanoyl, n-C18:0) ⇌ Cardiolipin (tetraoctadecanoyl, n-C18:0) + Glycerol  (periplasm)
   Genes: WP_018638862.1

92. Cardiolipin hydrolase (periplasm, n-C18:0)
   Cardiolipin (tetraoctadecanoyl, n-C18:0) + H2O → H+ + 1,2-dioctadecanoyl-sn-glycerol 3-phosphate + Phosphatidylglycerol (dioctadecanoyl, n-C18:0)  (periplasm)

93. Phosphatidate phosphatase (periplasmic, n-C18:0)
   H2O + 1,2-dioctadecanoyl-sn-glycerol 3-phosphate → 1,2-Diacyl-sn-glycerol (dioctadecanoyl, n-C18:0) + Phosphate  (periplasm)
   Genes: WP_018636506.1 or WP_018639061.1

94. Cardiolipin synthase (periplasmic, n-C18:1)
   2 Phosphatidylglycerol (dioctadec-11-enoyl, n-C18:1) ⇌ Cardiolipin (tetraoctadec-11-enoyl, n-C18:1) + Glycerol  (periplasm)
   Genes: WP_018638862.1

95. Cardiolipin hydrolase (periplasm, n-C18:1)
   Cardiolipin (tetraoctadec-11-enoyl, n-C18:1) + H2O → H+ + 1,2-dioctadec-11-enoyl-sn-glycerol 3-phosphate + Phosphatidylglycerol (dioctadec-11-enoyl, n-C18:1)  (periplasm)

96. Phosphatidate phosphatase (periplasmic, n-C18:1)
   H2O + 1,2-dioctadec-11-enoyl-sn-glycerol 3-phosphate → 1,2-Diacyl-sn-glycerol (dioctadec-11-enoyl, n-C18:1) + Phosphate  (periplasm)
   Genes: WP_018636506.1 or WP_018639061.1

97. Phospholipase A1 (phosphatidylglycerol, n-C18:1) (periplasm)
   H2O + Phosphatidylglycerol (dioctadec-11-enoyl, n-C18:1) → 2-Acyl-sn-glycero-3-phosphoglycerol (n-C18:1) + H+ + Octadecenoate (n-C18:1)  (periplasm)

98. Phosphatidylglycerol phosphate phosphatase (periplasm, n-C14:0)
   H2O + Phosphatidylglycerophosphate (ditetradecanoyl, n-C14:0) → Phosphatidylglycerol (ditetradecanoyl, n-C14:0) + Phosphate  (periplasm)
   Genes: WP_018636506.1 or WP_018639061.1

99. Phosphatidylglycerol phosphate phosphatase (periplasm, n-C14:1)
   H2O + Phosphatidylglycerophosphate (ditetradec-7-enoyl, n-C14:1) → Phosphatidylglycerol (ditetradec-7-enoyl, n-C14:1) + Phosphate  (periplasm)
   Genes: WP_018636506.1 or WP_018639061.1

100. Phosphatidylglycerol phosphate phosphatase (periplasm, n-C16:0), EC 3.1.3.27
   H2O + Phosphatidylglycerophosphate (dihexadecanoyl, n-C16:0) → Phosphatidylglycerol (dihexadecanoyl, n-C16:0) + Phosphate  (periplasm)
   Genes: WP_018636506.1 or WP_018639061.1

101. Phosphatidylglycerol phosphate phosphatase (periplasm, n-C16:1), EC 3.1.3.27
   H2O + Phosphatidylglycerophosphate (dihexadec-9-enoyl, n-C16:1) → Phosphatidylglycerol (dihexadec-9-enoyl, n-C16:1) + Phosphate  (periplasm)
   Genes: WP_018636506.1 or WP_018639061.1

102. Phosphatidylglycerol phosphate phosphatase (periplasm, n-C18:0), EC 3.1.3.27
   H2O + Phosphatidylglycerophosphate (dioctadecanoyl, n-C18:0) → Phosphatidylglycerol (dioctadecanoyl, n-C18:0) + Phosphate  (periplasm)
   Genes: WP_018636506.1 or WP_018639061.1

103. Phosphatidylglycerol phosphate phosphatase (periplasm, n-C18:1), EC 3.1.3.27
   H2O + Phosphatidylglycerophosphate (dioctadec-11-enoyl, n-C18:1) → Phosphatidylglycerol (dioctadec-11-enoyl, n-C18:1) + Phosphate  (periplasm)
   Genes: WP_018636506.1 or WP_018639061.1

104. Phospholipase A1 (phosphatidylethanolamine, n-C12:0) (periplasm)
   H2O + Phosphatidylethanolamine (didodecanoyl, n-C12:0) → 2-Acyl-sn-glycero-3-phosphoethanolamine (n-C12:0) + Dodecanoate (n-C12:0) + H+  (periplasm)

105. Phospholipase A1 (phosphatidylethanolamine, n-C14:0) (periplasm)
   H2O + Phosphatidylethanolamine (ditetradecanoyl, n-C14:0) → 2-Acyl-sn-glycero-3-phosphoethanolamine (n-C14:0) + H+ + Tetradecanoate (n-C14:0)  (periplasm)

106. Phospholipase A1 (phosphatidylethanolamine, n-C14:1) (periplasm)
   H2O + Phosphatidylethanolamine (ditetradec-7-enoyl, n-C14:1) → 2-Acyl-sn-glycero-3-phosphoethanolamine (n-C14:1) + H+ + Tetradecenoate (n-C14:1)  (periplasm)

107. Phospholipase A1 (phosphatidylethanolamine, n-C16:0) (periplasm), EC 3.1.1.32
   H2O + Phosphatidylethanolamine (dihexadecanoyl, n-C16:0) → 2-Acyl-sn-glycero-3-phosphoethanolamine (n-C16:0) + H+ + Hexadecanoate (n-C16:0)  (periplasm)

108. Phospholipase A1 (phosphatidylethanolamine, n-C16:1) (periplasm)
   H2O + Phosphatidylethanolamine (dihexadec-9enoyl, n-C16:1) → 2-Acyl-sn-glycero-3-phosphoethanolamine (n-C16:1) + H+ + Hexadecenoate (n-C16:1)  (periplasm)

109. Phospholipase A1 (phosphatidylethanolamine, n-C18:0) (periplasm), EC 3.1.1.32
   H2O + Phosphatidylethanolamine (dioctadecanoyl, n-C18:0) → 2-Acyl-sn-glycero-3-phosphoethanolamine (n-C18:0) + H+ + Octadecanoate (n-C18:0)  (periplasm)

110. Phospholipase A1 (phosphatidylethanolamine, n-C18:1) (periplasm)
   H2O + Phosphatidylethanolamine (dioctadec-11-enoyl, n-C18:1) → 2-Acyl-sn-glycero-3-phosphoethanolamine (n-C18:1) + H+ + Octadecenoate (n-C18:1)  (periplasm)

111. Diacylglycerol kinase (n-C12:0)
   1,2-Diacyl-sn-glycerol (didodecanoyl, n-C12:0) + ATP → ADP + H+ + 1,2-didodecanoyl-sn-glycerol 3-phosphate  (cytosol)
   Genes: WP_018634475.1

112. CDP-diacylglycerol synthetase (n-C12:0), EC 2.7.7.41
   CTP + H+ + 1,2-didodecanoyl-sn-glycerol 3-phosphate → CDP-1,2-didodecanoylglycerol + Diphosphate  (cytosol)
   Genes: WP_026311642.1

113. Phosphatidate phosphatase (n-C12:0)
   H2O + 1,2-didodecanoyl-sn-glycerol 3-phosphate → 1,2-Diacyl-sn-glycerol (didodecanoyl, n-C12:0) + Phosphate  (cytosol)
   Genes: WP_018636506.1 or WP_018639061.1

114. Diacylglycerol kinase (n-C14:0)
   1,2-Diacyl-sn-glycerol (ditetradecanoyl, n-C14:0) + ATP → ADP + H+ + 1,2-ditetradecanoyl-sn-glycerol 3-phosphate  (cytosol)
   Genes: WP_018634475.1

115. CDP-diacylglycerol synthetase (n-C14:0), EC 2.7.7.41
   CTP + H+ + 1,2-ditetradecanoyl-sn-glycerol 3-phosphate → CDP-1,2-ditetradecanoylglycerol + Diphosphate  (cytosol)
   Genes: WP_026311642.1

116. Phosphatidate phosphatase (n-C14:0)
   H2O + 1,2-ditetradecanoyl-sn-glycerol 3-phosphate → 1,2-Diacyl-sn-glycerol (ditetradecanoyl, n-C14:0) + Phosphate  (cytosol)
   Genes: WP_018636506.1 or WP_018639061.1

117. Diacylglycerol kinase (n-C14:1)
   1,2-Diacyl-sn-glycerol (ditetradec-7-enoyl, n-C14:1) + ATP → ADP + H+ + 1,2-ditetradec-7-enoyl-sn-glycerol 3-phosphate  (cytosol)
   Genes: WP_018634475.1

118. CDP-diacylglycerol synthetase (n-C14:1), EC 2.7.7.41
   CTP + H+ + 1,2-ditetradec-7-enoyl-sn-glycerol 3-phosphate → CDP-1,2-ditetradec-7-enoylglycerol + Diphosphate  (cytosol)

119. Phosphatidate phosphatase (n-C14:1)
   H2O + 1,2-ditetradec-7-enoyl-sn-glycerol 3-phosphate → 1,2-Diacyl-sn-glycerol (ditetradec-7-enoyl, n-C14:1) + Phosphate  (cytosol)
   Genes: WP_018636506.1 or WP_018639061.1

Subsystem: Glycerophospholipid metabolism